One subsystem of AGORA2 Alistipes onderdonkii ERR1203947, a genome-scale metabolic model of Alistipes onderdonkii ERR1203947, version 2.01: 13 reactions.

reaction | equation | compartment | EC | gene rule | PMID
Chorismate pyruvate lyase | chorismate => 4-hydroxybenzoate + Pyruvate | cytosol | 4.1.3.40 | - | -
Hydroxybenzoate octaprenyltransferase | 4-hydroxybenzoate + all-trans-Octaprenyl diphosphate => 3-Octaprenyl-4-hydroxybenzoate + Diphosphate | cytosol | 2.5.1.39 | - | -
Octaprenyl-hydroxybenzoate decarboxylase | 3-Octaprenyl-4-hydroxybenzoate + proton => 2-Octaprenylphenol + Carbon dioxide | cytosol | 4.1.1.- | - | -
2-Octaprenylphenol hydroxylase (anaerobic) | 2-Octaprenylphenol + 2 ATP + 3 Water + Nicotinamide adenine dinucleotide => 2-Octaprenyl-6-hydroxyphenol + 2 ADP + 3 proton + Nicotinamide adenine dinucleotide - reduced + 2 hydrogenphosphate | cytosol | - | - | -
2-octaprenyl-6-hydroxyphenol methylase | 2-Octaprenyl-6-hydroxyphenol + S-Adenosyl-L-methionine => 2-Octaprenyl-6-methoxyphenol + S-Adenosyl-L-homocysteine + proton | cytosol | 2.1.1.222, 2.1.1.64 | - | -
2-octaprenyl-6-methoxyphenol hydroxylase (anaerobic) | 2-Octaprenyl-6-methoxyphenol + 2 ATP + 3 Water + Nicotinamide adenine dinucleotide => 2-Octaprenyl-6-methoxy-1,4-benzoquinol + 2 ADP + 3 proton + Nicotinamide adenine dinucleotide - reduced + 2 hydrogenphosphate | cytosol | 1.14.13.- | - | -
2-Octaprenyl-6-methoxy-benzoquinol methylase | 2-Octaprenyl-6-methoxy-1,4-benzoquinol + S-Adenosyl-L-methionine => 2-Octaprenyl-3-methyl-6-methoxy- 1,4-benzoquinol + S-Adenosyl-L-homocysteine + proton | cytosol | 2.1.1.201 | - | -
2-Octaprenyl-3-methyl-6-methoxy-1,4-benzoquinol hydroxylase (anaerobic) | 2-Octaprenyl-3-methyl-6-methoxy- 1,4-benzoquinol + 2 ATP + 3 Water + Nicotinamide adenine dinucleotide => 2-Octaprenyl-3-methyl-5-hydroxy-6-methoxy-1,4-benzoquinol + 2 ADP + 3 proton + Nicotinamide adenine dinucleotide - reduced + 2 hydrogenphosphate | cytosol | 1.14.13.- | - | -
3-Dimethylubiquinonol 3-methyltransferase | 2-Octaprenyl-3-methyl-5-hydroxy-6-methoxy-1,4-benzoquinol + S-Adenosyl-L-methionine => S-Adenosyl-L-homocysteine + proton + Ubiquinol-8 | cytosol | 2.1.1.64 | - | -
S-adenosylmethione:2-demthylmenaquinone methyltransferase (menaquinone 7), reversed | S-Adenosyl-L-homocysteine + proton + Menaquinone 7 => 2-Demethylmenaquinone 7 + S-Adenosyl-L-methionine | cytosol | 2.1.1.163 | - | -
1,4-dihydroxy-2-naphthoate polyprenyltransferase | 2-Demethylmenaquinone 7 + Carbon dioxide + Nicotinamide adenine dinucleotide - reduced + Diphosphate => 1,4-Dihydroxy-2-naphthoate + all-trans-Heptaprenyl diphosphate + Nicotinamide adenine dinucleotide | cytosol | 2.5.1.74 | - | -
1,4-dihydroxy-2-naphthoate octaprenyltransferase | 1,4-Dihydroxy-2-naphthoate + proton + all-trans-Octaprenyl diphosphate => 2-Demethylmenaquinol 8 + Carbon dioxide + Diphosphate | cytosol | 2.5.1.74 | - | -
S-adenosylmethione:2-demthylmenaquinole methyltransferase (menaquinone 8) | 2-Demethylmenaquinol 8 + S-Adenosyl-L-methionine => S-Adenosyl-L-homocysteine + proton + Menaquinol 8 | cytosol | 2.1.1.163 | - | -

Subsystem: Ubiquinone and other terpenoid-quinone biosynthesis